Organism: Trifolium pratense
Source: MapMan bin assignment (PLAZA 5.0)

Genes assigned to this bin (1):
- TPR.G25230

MapMan bin: RNA processing > pre-mRNA splicing > U2-type-intron-specific major spliceosome > U2 small nuclear ribonucleoprotein particle (snRNP) > protein factor (U2A)
Identifier: 16.2.1.2.1
Parent bin: RNA processing > pre-mRNA splicing > U2-type-intron-specific major spliceosome > U2 small nuclear ribonucleoprotein particle (snRNP)
